FCN3: predicted functional interactions
Reactome functional interaction network. Organism: Homo sapiens.

- FCN3 has a predicted functional interaction (classifier score) with FCN2 (0.95).